2817476.3 (emmamglass/ProbioticsAndWomensHealth): Glutathione metabolism
Organism: Bacillus sanguinis
8 reactions and 15 genes.
The model file names no subsystems; reactions are grouped by the subsystem or pathway that their identifiers have in BiGG, VMH, KEGG or MetaCyc, so a group may be only a fragment of its pathway.
The model names genes by KEGG entries, such as ban:BA_2498. These are probably homologs, not this organism's own genes.

1. Cytosol Aminopeptidase (rxn31689_c), EC 3.4.11.1, 3.4.11.2, 3.4.11.23
   R-S-Cysteinylglycine + H2O <=> R-S-Alanine + Glycine  (cytosol)
   Genes: ban:BA_2498 or tav:G4V39_07670 or roc:HF520_11365 or meg:DKB62_06195 or btm:MC28_4190

2. L-cysteinylglycine dipeptidase (rxn32991_c), EC 3.4.11.1, 3.4.11.2, 3.4.11.23
   Cys-Gly + H2O <=> Glycine + L-Cysteine  (cytosol)
   Genes: ban:BA_2498 or tav:G4V39_07670 or roc:HF520_11365 or meg:DKB62_06195 or btm:MC28_4190

3. Gamma-Glutamylcysteine Synthetase (rxn27893_c), EC 6.3.2.2
   ATP + L-Glutamate + L-Cysteine => gamma-Glutamylcysteine + ADP + Phosphate + H+  (cytosol)
   Genes: bcr:BCAH187_C0244 or pcx:LPB68_21530

4. S-adenosylmethioninamine:cadaverine 3-aminopropyltransferase (rxn12049_c), EC 2.5.1.16
   Cadaverine + S-Adenosylmethioninamine <=> Aminopropylcadaverine + H+ + 5-Methylthioadenosine  (cytosol)
   Genes: ban:BA_5445 or ban:BA_5619

5. Isocitrate Dehydrogenase (Nadp+) (rxn33806_c), EC 1.1.1.42
   NADP + Isocitrate => NADPH + CO2 + 2-Oxoglutarate  (cytosol)
   Genes: ban:BA_4838

6. gamma-L-Glutamyl-L-cysteinyl-glycine:spermidine ligase (ADP-forming) (rxn01403_c), EC 6.3.1.8, 6.3.1.9
   Spermidine + ATP + GSH => Glutathionylspermidine + ADP + Phosphate + H+  (cytosol)
   Genes: coz:A3Q34_03840 or mmw:Mmwyl1_0216 or ncu:F0U83_13140

7. gamma-L-Glutamyl-L-cysteinyl-glycine:spermidine amidase (rxn01404_c), EC 3.5.1.-, 3.5.1.78
   H2O + Glutathionylspermidine <=> GSH + Spermidine  (cytosol)
   Genes: coz:A3Q34_03840 or mmw:Mmwyl1_0216 or ncu:F0U83_13140

8. GLUTATHIONE PEROXIDASE 6 (rxn33349_c), EC 1.11.1.9
   H2O2 + 2 GSH => 2 H2O + Oxidized glutathione  (cytosol)
   Genes: btro:FJR70_08985 or fib:A6C57_19425